Lipids in Labrenzia aggregata RMAR6 6
Subsystem of EMBL GEMs Labrenzia aggregata RMAR6 6, a genome-scale metabolic model of Labrenzia aggregata RMAR6 6. It holds 5 reactions and 2 genes.
The model file names no subsystems; reactions are grouped by the subsystem or pathway that their identifiers have in BiGG, VMH, KEGG or MetaCyc, so a group may be only a fragment of its pathway.

1. Acetyl CoA C acyltransferase  decanoyl CoA (ACACT5r_1), EC 2.3.1.16
   Acetyl-CoA + Decanoyl CoA <-> 3-Oxododecanoyl-CoA + CoA  (cytosol)

2. Acetyl CoA C acyltransferase  dodecanoyl CoA (ACACT6r_1)
   Acetyl-CoA + Dodecanoyl CoA n C120CoA <-> 3-Oxotetradecanoyl-CoA + CoA  (cytosol)

3. Acyl CoA dehydrogenase  2 methylbutnoyl CoA (ACOAD20), EC 1.3.99.2
   O2 + 2 2-Methylbutanoyl-CoA -> 2 H2O + 2 Trans-2-Methylbut-2-enoyl-CoA  (cytosol)
   Genes: WP_077292308.1

4. Acyl CoA dehydrogenase  decanoyl CoA (ACOAD4_1), EC 1.1.1, 1.3.99.3
   NAD+ + Decanoyl CoA <-> Trans-Dec-2-enoyl-CoA + H+ + NADH  (cytosol)
   Genes: WP_077290265.1

5. Acyl CoA dehydrogenase  dodecanoyl CoA (ACOAD5_1)
   NAD+ + Dodecanoyl CoA n C120CoA <-> H+ + NADH + Trans Dodec 2 enoyl CoA  (cytosol)
   Genes: WP_077290265.1